L-serine biosynthesis in Actinosynnema mirum DSM 43827

Class: Amino-acid biosynthesis. Proteins placed by automatic annotation (unreviewed entries).

Sub-pathway: L-serine from 3-phospho-D-glycerate
Step 1 of 3: phosphoglycerate dehydrogenase (EC 1.1.1.95); 2-oxoglutarate reductase (EC 1.1.1.399). Genes: Amir_6017 (C6WG60)
  (2R)-3-phosphoglycerate + NAD(+) = 3-phosphooxypyruvate + NADH + H(+) [RHEA:12641]
  (R)-2-hydroxyglutarate + NAD(+) = 2-oxoglutarate + NADH + H(+) [RHEA:49612]
Step 2 of 3: phosphoserine transaminase (EC 2.6.1.52). Genes: serC (Amir_0514, C6WI30)
  O-phospho-L-serine + 2-oxoglutarate = 3-phosphooxypyruvate + L-glutamate [RHEA:14329]
  4-(phosphooxy)-L-threonine + 2-oxoglutarate = (R)-3-hydroxy-2-oxo-4-phosphooxybutanoate + L-glutamate [RHEA:16573]
Step 3 of 3: phosphoserine phosphatase (EC 3.1.3.3). Genes: Amir_0990 (C6WNM8)
  O-phospho-L-serine + H2O = L-serine + phosphate [RHEA:21208]
  O-phospho-D-serine + H2O = D-serine + phosphate [RHEA:24873]
